Starch and sucrose metabolism - Nodularia spumigena
KEGG pathway nsp00500
Organism: Nodularia spumigena (Prokaryotes > Bacteria > Cyanobacteriota > Nodularia)
The steps and any description are KEGG's general ones. This genome's genes are matched to them by orthology.
Class: Metabolism > Carbohydrate metabolism

Glycogen biosynthesis, glucose-1P => glycogen/starch (module M00854, complete in this genome)
(1) D-Glucose 1-phosphate => UDP-glucose. Reaction R00289. No gene is listed for this step.
(2) UDP-glucose => Amylose. Reaction R00292. No gene is listed for this step.
(3) From the substrate of step 1: D-Glucose 1-phosphate => ADP-glucose. ATP + D-Glucose 1-phosphate <=> Diphosphate + ADP-glucose (R00948, EC 2.7.7.27). Catalysed by glucose-1-phosphate adenylyltransferase: glgC (BMF81_01880).
(4) ADP-glucose => Amylose. ADP-glucose + Amylose <=> ADP + Amylose (R02421, EC 2.4.1.21). Catalysed by starch synthase: glgA (BMF81_00190).
(5) Amylose <=> Starch (R02110, EC 2.4.1.18). Catalysed by 1,4-alpha-glucan branching enzyme: glgB (BMF81_02516); 1,4-alpha-glucan branching enzyme: BMF81_02240.

Further reactions
* Starch => Maltodextrin. Starch + n H2O <=> (n+1) Maltodextrin (R11261, EC 3.2.1.68). Catalysed by isoamylase: treX (BMF81_01187).
* Starch => D-Glucose 1-phosphate. Starch + Orthophosphate <=> Amylose + D-Glucose 1-phosphate (R02111, EC 2.4.1.1). Catalysed by glycogen phosphorylase: glgP (BMF81_03775).
* D-Glucose 1-phosphate => CDP-glucose. CTP + D-Glucose 1-phosphate <=> Diphosphate + CDP-glucose (R00956, EC 2.7.7.33). Catalysed by glucose-1-phosphate cytidylyltransferase: rfbF (BMF81_02396).
* Starch <=> Dextrin + Maltose (R02112, EC 3.2.1.1). Catalysed by alpha-amylase: amyA (BMF81_03657).
* Maltose => D-Glucose. Maltose + H2O <=> 2 D-Glucose (R00028, EC 3.2.1.20). Catalysed by alpha-glucosidase: malZ (BMF81_02463).
* Maltodextrin => Maltose. Maltodextrin + H2O <=> Maltose (R11262, EC 3.2.1.1). Catalysed by alpha-amylase: amyA.
* UDP-glucose => Sucrose 6'-phosphate. UDP-glucose + D-Fructose 6-phosphate <=> UDP + Sucrose 6'-phosphate (R00766, EC 2.4.1.14). Catalysed by sucrose-phosphate synthase: BMF81_01068.
* Sucrose => D-Glucose + D-Fructose. Sucrose + H2O <=> D-Fructose + D-Glucose (R00801, EC 3.2.1.20). Catalysed by alpha-glucosidase: malZ.
* D-Fructose => D-Fructose 6-phosphate. ATP + D-Fructose <=> ADP + D-Fructose 6-phosphate (R00760, EC 2.7.1.4). Catalysed by fructokinase: scrK (BMF81_04660).
* D-Fructose + UDP-glucose => Sucrose. UDP-glucose + D-Fructose <=> UDP + Sucrose (R00806, EC 2.4.1.13). Catalysed by sucrose synthase: BMF81_02875, BMF81_03402.

Compounds on the reference map, across all species
UDP-glucose; D-Glucose; D-Fructose 6-phosphate; Sucrose; D-Glucose 6-phosphate; D-Fructose; D-Glucose 1-phosphate; Cellobiose; Maltose; Isomaltose; Starch; Dextran; GDP-glucose; ADP-glucose; CDP-glucose; beta-D-Glucose 1-phosphate; alpha,alpha'-Trehalose 6-phosphate; Amylose; Dextrin; Cellulose; beta-D-Glucoside; 1,3-beta-D-Glucan; Cyclomaltodextrin; alpha,alpha-Trehalose; alpha-D-Glucose 1,6-bisphosphate; Levanbiose; Cellodextrin; Maltodextrin; Sucrose 6'-phosphate; Maltose 6'-phosphate; (2,1-beta-D-Fructosyl)n; 6-Phospho-beta-D-glucosyl-(1,4)-D-glucose; 3-Ketosucrose; Levan; 1-alpha-D-[(1->4)-alpha-D-Glucosyl](n-1)-alpha-D-glucopyranoside; Sucrose 6-phosphate; alpha-Maltose 1-phosphate

Modules complete in this genome
* Glycogen biosynthesis, glucose-1P => glycogen/starch (M00854)

Related pathways
* Glycolysis / Gluconeogenesis; Amino sugar and nucleotide sugar metabolism
